L-histidine biosynthesis in Stygiolobus azoricus

Class: Amino-acid biosynthesis. Proteins placed by automatic annotation (unreviewed entries).

Sub-pathway: L-histidine from 5-phospho-alpha-D-ribose 1-diphosphate
Step 1 of 9: ATP phosphoribosyltransferase (EC 2.4.2.17). Genes: hisG (D1868_05250, A0A650CNT2)
  1-(5-phospho-beta-D-ribosyl)-ATP + diphosphate = 5-phospho-alpha-D-ribose 1-diphosphate + ATP [RHEA:18473]
Step 2 of 9: phosphoribosyl-ATP diphosphatase (EC 3.6.1.31). Genes: hisE (D1868_05275, A0A650CNU4)
  1-(5-phospho-beta-D-ribosyl)-ATP + H2O = 1-(5-phospho-beta-D-ribosyl)-5'-AMP + diphosphate + H(+) [RHEA:22828]
Step 3 of 9: phosphoribosyl-AMP cyclohydrolase (EC 3.5.4.19). Genes: hisI (D1868_05285, A0A650CRM7)
  1-(5-phospho-beta-D-ribosyl)-5'-AMP + H2O = 1-(5-phospho-beta-D-ribosyl)-5-[(5-phospho-beta-D-ribosylamino)methylideneamino]imidazole-4-carboxamide [RHEA:20049]
Step 4 of 9: 1-(5-phosphoribosyl)-5-[(5-phosphoribosylamino)methylideneamino]imidazole-4-carboxamide isomerase (EC 5.3.1.16). Genes: D1868_05255 (A0A650CNN6)
  1-(5-phospho-beta-D-ribosyl)-5-[(5-phospho-beta-D-ribosylamino)methylideneamino]imidazole-4-carboxamide = 5-[(5-phospho-1-deoxy-D-ribulos-1-ylimino)methylamino]-1-(5-phospho-beta-D-ribosyl)imidazole-4-carboxamide [RHEA:15469]
Step 5 of 9: imidazole glycerol-phosphate synthase (EC 4.3.2.10). Genes: hisF (D1868_05265, A0A650CNL7)
  5-[(5-phospho-1-deoxy-D-ribulos-1-ylimino)methylamino]-1-(5-phospho-beta-D-ribosyl)imidazole-4-carboxamide + L-glutamine = D-erythro-1-(imidazol-4-yl)glycerol 3-phosphate + 5-amino-1-(5-phospho-beta-D-ribosyl)imidazole-4-carboxamide + L-glutamate + H(+) [RHEA:24793]
Step 5 of 9: imidazole glycerol-phosphate synthase (EC 4.3.2.10); glutaminase (EC 3.5.1.2). Genes: hisH (D1868_05280, A0A650CNN2)
  5-[(5-phospho-1-deoxy-D-ribulos-1-ylimino)methylamino]-1-(5-phospho-beta-D-ribosyl)imidazole-4-carboxamide + L-glutamine = D-erythro-1-(imidazol-4-yl)glycerol 3-phosphate + 5-amino-1-(5-phospho-beta-D-ribosyl)imidazole-4-carboxamide + L-glutamate + H(+) [RHEA:24793]
  L-glutamine + H2O = L-glutamate + NH4(+) [RHEA:15889]
Step 6 of 9: imidazoleglycerol-phosphate dehydratase (EC 4.2.1.19). Genes: hisBd (D1868_05260, A0A650CNM2)
  D-erythro-1-(imidazol-4-yl)glycerol 3-phosphate = 3-(imidazol-4-yl)-2-oxopropyl phosphate + H2O [RHEA:11040]
Step 9 of 9: histidinol dehydrogenase (EC 1.1.1.23). Genes: hisD (D1868_05270, A0A650CP68)
  L-histidinol + 2 NAD(+) + H2O = L-histidine + 2 NADH + 3 H(+) [RHEA:20641]
